5-phospho-alpha-D-ribose 1-diphosphate biosynthesis in Acetobacter fabarum

Class: Metabolic intermediate biosynthesis. Proteins placed by automatic annotation (unreviewed entries).

Sub-pathway: 5-phospho-alpha-D-ribose 1-diphosphate from D-ribose 5-phosphate (route I)
Step 1 of 1: ribose-phosphate diphosphokinase (EC 2.7.6.1). Genes: prs (B8X00_11255, A0A269XWG0)
  D-ribose 5-phosphate + ATP = 5-phospho-alpha-D-ribose 1-diphosphate + AMP + H(+) [RHEA:15609]
